A KEGG organism pathway
Organism: Bacillus bombysepticus (Prokaryotes > Bacteria > Bacilli > Bacillus)
Derived from the reference map by orthology, which does not show that the pathway is active here.

Reaction sequence 1
Step 1: D-Glucose 1-phosphate => dTDP-glucose. dTTP + D-Glucose 1-phosphate <=> Diphosphate + dTDP-glucose (R02328, EC 2.7.7.24). Catalysed by glucose-1-phosphate thymidylyltransferase: CY96_05285.
Step 2: dTDP-glucose => dTDP-4-oxo-6-deoxy-D-glucose. dTDP-glucose <=> dTDP-4-oxo-6-deoxy-D-glucose + H2O (R06513, EC 4.2.1.46). Catalysed by dTDP-glucose 4,6-dehydratase: CY96_05295.
Step 3: dTDP-4-oxo-6-deoxy-D-glucose <=> dTDP-4-dehydro-beta-L-rhamnose (R06514, EC 5.1.3.13). Catalysed by dTDP-4-dehydrorhamnose 3,5-epimerase: CY96_05290.
Step 4: dTDP-4-dehydro-beta-L-rhamnose => dTDP-L-rhamnose. dTDP-L-rhamnose + NADP+ <=> dTDP-4-dehydro-beta-L-rhamnose + NADPH + H+ (R02777, EC 1.1.1.133). Catalysed by dTDP-4-dehydrorhamnose reductase: CY96_05300.

This pathway is Polyketide sugar unit biosynthesis - Bacillus bombysepticus.
KEGG pathway bby00523
Class: Metabolism > Metabolism of terpenoids and polyketides

Modules complete in this genome
* dTDP-L-Rha biosynthesis, Glc-1P => dTDP-L-Rha (M00793)
